# Protein biosynthesis > organelle machinery > mitochondrial ribosome > large ribosomal subunit proteome > component mtRPL7/L12

Organism: Trochodendron aralioides
Source: MapMan bin assignment (PLAZA 5.0)

Genes assigned to this bin (5):
- TAR371G0150
- TAR376G0630
- TAR381G0864
- TAR622G0652
- TAR626G0967

Identifier: 17.7.1.1.8
Parent bin: Protein biosynthesis > organelle machinery > mitochondrial ribosome > large ribosomal subunit proteome
